Gut microbiome atlas model msp_0608: Cysteine and methionine metabolism
Organism: Muribaculaceae bacterium sp7 (metagenomic species pangenome msp_0608)
18 reactions.
The model file names no subsystems; reactions are grouped by the subsystem or pathway that their identifiers have in BiGG, VMH, KEGG or MetaCyc, so a group may be only a fragment of its pathway.

1. serine O-acetyltransferase (rxn00423), EC 2.3.1.30
   Acetyl-CoA + L-Serine => CoA + O-Acetyl-L-serine  (cytosol)

2. O3-Acetyl-L-serine acetate-lyase (adding hydrogen sulfide) (rxn00649), EC 2.5.1.47, 2.5.1.65, 4.2.99.8
   H2S + O-Acetyl-L-serine => Acetate + H+ + L-Cysteine  (cytosol)

3. O3-Acetyl-L-serine acetate-lyase (adding hydrogen sulfide) (rxn02246), EC 2.5.1.47, 2.5.1.48
   Acetate + S-sulfocysteine => H2S2O3 + O-Acetyl-L-serine  (cytosol)

4. L-Cysteine L-homocysteine-lyase (deaminating) (rxn00566), EC 4.1.99.1, 4.4.1.1, 4.4.1.8
   H2O + L-Cysteine => NH3 + Pyruvate + H2S  (cytosol)

5. L-Cystine Lysteine-lyase (deaminating) (rxn01735), EC 4.4.1.1, 4.4.1.8
   H2O + L-Cystine <=> NH3 + Pyruvate + Thiocysteine  (cytosol)

6. L-Cysteine:oxygen oxidoreductase (rxn00645), EC 1.13.11.20
   O2 + L-Cysteine => H+ + 3-Sulfinoalanine  (cytosol)

7. L-Cysteine:2-oxoglutarate aminotransferase (rxn00647), EC 2.6.1.3, 2.6.1.1
   2-Oxoglutarate + L-Cysteine <=> L-Glutamate + Mercaptopyruvate  (cytosol)

8. L-Cysteate:2-oxoglutarate aminotransferase (rxn01757), EC 2.6.1.1
   2-Oxoglutarate + L-Cysteate <=> L-Glutamate + 3-Sulfopyruvate  (cytosol)

9. 3-Sulfino-L-alanine:2-oxoglutarate aminotransferase (rxn01906), EC 2.6.1.1
   L-Glutamate + 3-Sulfinopyruvate => 2-Oxoglutarate + 3-Sulfinoalanine  (cytosol)

10. L-Serine hydro-lyase (deaminating) (rxn00426), EC 4.3.1.17
   L-Serine <=> H2O + Dehydroalanine  (cytosol)

11. 5-Methyltetrahydrofolate:L-homocysteine S-methyltransferase (rxn00693), EC 2.1.1.13, 2.1.1.14
   5-Methyltetrahydrofolate + Homocysteine => L-Methionine + Tetrahydrofolate  (cytosol)

12. ATP:L-methione S-adenosyltransferase (rxn00126), EC 2.5.1.6
   H2O + ATP + L-Methionine <=> Phosphate + PPi + S-Adenosyl-L-methionine  (cytosol)

13. S-Adenosyl-L-methionine:DNA (cytosine-5-)-methyltransferase (rxn06799), EC 2.1.1.37
   S-Adenosyl-L-methionine + DNA cytosine => S-Adenosyl-homocysteine + H+ + DNA 5-methylcytosine  (cytosol)

14. S-Adenosyl-L-homocysteine homocysteinylribohydrolase (rxn00143), EC 3.2.2.9
   H2O + S-Adenosyl-homocysteine <=> Adenine + S-Ribosylhomocysteine  (cytosol)

15. Methylthioadenosine methylthioribohydrolase (rxn01021), EC 3.2.2.16, 3.2.2.9
   H2O + 5-Methylthioadenosine <=> Adenine + 5-Methylthio-D-ribose  (cytosol)

16. Acetyl-CoA:L-homoserine O-acetyltransferase (rxn01303), EC 2.3.1.31
   Acetyl-CoA + L-Homoserine => CoA + O-Acetyl-L-homoserine  (cytosol)

17. 5-Methyltetrahydropteroyltri-L-glutamate:L-homocysteine (rxn03052), EC 2.1.1.14
   5-Methyltetrahydropteroyltri-L-glutamate + Homocysteine => L-Methionine + Tetrahydropteroyltri-L-glutamate  (cytosol)

18. L-cysteate bisulfite-lyase (deaminating) (rxn07450), EC 4.4.1.25
   H2O + L-Cysteate => NH3 + Pyruvate + Sulfite  (cytosol)